TRNA-queuosine biosynthesis in Candidatus Cryosericum odellii

Class: tRNA modification. Proteins placed by automatic annotation (unreviewed entries).

Member: tRNA-guanosine(34) preQ1 transglycosylase (EC 2.4.2.29). Genes: tgt (SMC6_02585, A0A398DD05)
  7-aminomethyl-7-carbaguanine + guanosine(34) in tRNA = 7-aminomethyl-7-carbaguanosine(34) in tRNA + guanine [RHEA:24104]
Member: S-adenosylmethionine:tRNA ribosyltransferase-isomerase (EC 2.4.99.17). Genes: queA (SMC6_02580, A0A398D209)
  7-aminomethyl-7-carbaguanosine(34) in tRNA + S-adenosyl-L-methionine = epoxyqueuosine(34) in tRNA + adenine + L-methionine + 2 H(+) [RHEA:32155]
